Pathway: Polycyclic aromatic hydrocarbon degradation - Pseudomonas sp. StFLB209
KEGG pathway pses00624
Organism: Pseudomonas sp. StFLB209 (Prokaryotes > Bacteria > other Gammaproteobacteria > Pseudomonas)
Projected from a reference pathway through KEGG orthologs, so not all of it need apply to this organism.
Class: Metabolism > Xenobiotics biodegradation and metabolism

Reactions
* 3,4-Dihydroxybenzoate => 3-Carboxy-cis,cis-muconate. 3,4-Dihydroxybenzoate + Oxygen <=> 3-Carboxy-cis,cis-muconate (R01631, EC 1.13.11.3). Catalysed by protocatechuate 3,4-dioxygenase, alpha subunit: PSCI_3900; protocatechuate 3,4-dioxygenase, beta subunit: PSCI_3899.
* Salicylate => Catechol. Salicylate + Oxygen + NADH + H+ <=> Catechol + CO2 + NAD+ + H2O (R00818, EC 1.14.13.1). Catalysed by salicylate hydroxylase: nahG (PSCI_4557).
* 1-Hydroxy-2-naphthoate <=> Naphthalene-1,2-diol. 1-Hydroxy-2-naphthoate + NADH + H+ + Oxygen <=> Naphthalene-1,2-diol + CO2 + NAD+ + H2O (R05632, EC 1.14.13.1). Catalysed by salicylate hydroxylase: nahG.
